Cellular respiration > oxidative phosphorylation > NADH dehydrogenase complex > non-core modules > alpha subcomplex > component NDUFA6
Cenchrus purpureus, MapMan bin assignment (PLAZA 5.0)

Identifier: 2.4.1.4.1.5
Parent bin: Cellular respiration > oxidative phosphorylation > NADH dehydrogenase complex > non-core modules > alpha subcomplex

Genes assigned to this bin (1):
- GWHGAORA032734
